Organism: Monilinia vaccinii-corymbosi. Proteins placed by automatic annotation (unreviewed entries).

Sub-pathway: FMN from riboflavin (ATP route)
Step 1 of 1: riboflavin kinase (EC 2.7.1.26). Genes: DSL72_007247 (A0A8A3PL44)
  riboflavin + ATP = FMN + ADP + H(+) [RHEA:14357]

Pathway: FMN biosynthesis (cofactor biosynthesis) in Monilinia vaccinii-corymbosi.
